Beta-alanine biosynthesis in Ancylostoma duodenale

Class: Amino-acid biosynthesis. Proteins placed by automatic annotation (unreviewed entries).

Other members. Genes: ANCDUO_09109 (A0A0C2GTY2)
